Organism: Ferrimonas balearica DSM 9799, genome GCF_000148645.1 (Gammaproteobacteria); 7 of 8 orthologous groups of one pathway present.

- CysN, Sulfate adenylyltransferase large subunit (COG2895; EC 2.7.7.4): FBAL_RS05690 (WP_013344623.1, 479 aa)
  sulfate + ATP + H(+) = adenosine 5'-phosphosulfate + diphosphate
- CysC, Adenylylsulfate kinase (COG0529; EC 2.7.1.25): FBAL_RS05700 (WP_013344625.1, 198 aa)
  adenosine 5'-phosphosulfate + ATP = 3'-phosphoadenylyl sulfate + ADP + H(+)
- CysH, Phosphoadenylyl sulfate (PAPS) reductase (COG0175; EC 1.8.4.8): FBAL_RS05685 (WP_280963945.1, 308 aa), FBAL_RS16310 (WP_013346691.1, 246 aa)
  [thioredoxin]-disulfide + sulfite + adenosine 3',5'-bisphosphate + 2 H(+) = [thioredoxin]-dithiol + 3'-phosphoadenylyl sulfate
- CysJ, Sulfite reductase alpha subunit (flavoprotein) (COG0369; EC 1.8.1.2): FBAL_RS16320 (WP_013346693.1, 598 aa)
  hydrogen sulfide + 3 NADP(+) + 3 H2O = sulfite + 3 NADPH + 4 H(+)
- CysI, Sulfite reductase beta subunit (hemoprotein) (COG0155; EC 1.8.1.2): FBAL_RS16315 (WP_216086845.1, 572 aa)
  hydrogen sulfide + 3 NADP(+) + 3 H2O = sulfite + 3 NADPH + 4 H(+)
- CysE, Serine acetyltransferase (COG1045; EC 2.3.1.30): FBAL_RS07335 (WP_013344953.1, 267 aa), FBAL_RS11520 (WP_013345774.1, 196 aa)
  L-serine + acetyl-CoA = O-acetyl-L-serine + CoA
- CysK, Cysteine synthase (COG0031; EC 2.5.1.47): FBAL_RS11330 (WP_013345737.1, 354 aa), FBAL_RS12380 (WP_013345932.1, 323 aa)
  O-acetyl-L-serine + hydrogen sulfide = L-cysteine + acetate
Not found in this genome: MET3 (COG2046)

Pathway or system: Cysteine biosynthesis.
